One subsystem of Gut microbiome atlas model msp_1024, a genome-scale metabolic model of uncultured Selenomonadales bacterium RUG048 (metagenomic species pangenome msp_1024): 3 reactions.
The model file names no subsystems; reactions are grouped by the subsystem or pathway that their identifiers have in BiGG, VMH, KEGG or MetaCyc, so a group may be only a fragment of its pathway.

reaction | equation | compartment | EC | gene rule | PMID
D-threo-2,4-diaminopentanoate:NADP+ oxidoreductase(phosphorylating) | H2O + NADP + 2,4-Diaminopentanoate <=> NADPH + NH3 + H+ + 2-Amino-4-oxopentanoate | cytosol | 1.2.1.12, 1.4.1.12 | - | -
D-Ornithine:2-oxoglutarate aminotransferase | D-Ornithine + 2-Oxo acid <=> H+ + 2-Oxo-5-aminovalerate + D-Amino acid | cytosol | 2.6.1.21 | - | -
D-Arginine:2-oxoglutarate aminotransferase | D-Arginine + 2-Oxo acid <=> H+ + 2-Oxo-5-guanidinopentanoate + D-Amino acid | cytosol | 2.6.1.21 | - | -

Subsystem: D-Arginine and D-ornithine metabolism